# Cell wall organisation > cutin and suberin > cuticular lipid formation > alkane-forming pathway > CER1-CER3 alkane-forming complex > electron supply module

Organism: Brassica napus
Source: MapMan bin assignment (PLAZA 5.0)

Cell wall organisation > cutin and suberin > cuticular lipid formation > alkane-forming pathway > CER1-CER3 alkane-forming complex > electron supply module > NADH:cytochrome-b5 reductase (CBR) (7):
- A02p04440
- A03p08480
- A10p21680
- C02p09340
- C03p09880
- C09p59400
- C09p66260

Cell wall organisation > cutin and suberin > cuticular lipid formation > alkane-forming pathway > CER1-CER3 alkane-forming complex > electron supply module > electron shuttle hemoprotein (Cyt-b5) (22):
A02p10990, A03p15080, A03p18280, A04p25260, A04p34540, A05p01140, A05p12890, A06p38910, A09p04620, A09p39810, A10p11000, C02p18190, C03p17590, C03p21330, C04p01300, C04p16910, C04p62320, C04p72300, C05p24590, C07p39420, C09p04940, C09p43440

Identifier: 21.9.1.7.1.3
Parent bin: Cell wall organisation > cutin and suberin > cuticular lipid formation > alkane-forming pathway > CER1-CER3 alkane-forming complex
Child terms with annotated genes: Cell wall organisation > cutin and suberin > cuticular lipid formation > alkane-forming pathway > CER1-CER3 alkane-forming complex > electron supply module > NADH:cytochrome-b5 reductase (CBR) (7); Cell wall organisation > cutin and suberin > cuticular lipid formation > alkane-forming pathway > CER1-CER3 alkane-forming complex > electron supply module > electron shuttle hemoprotein (Cyt-b5) (22)
